Clusters of the STRING functional association network
Organism: Streptomyces uncialis

Mixed, incl. Telomere recombination, and Methyltransferase HemK-like: OKH96505.1, OKH96506.1, prfA, prmC, OKH96509.1, OKH96510.1
Mixed, incl. Carbohydrate binding module family 6, and Copper: OKH95815.1, OKH94307.1, OKH93442.1, OKH93443.1, OKH93444.1, OKH93556.1
RelA/SpoT, and Ppx/GppA phosphatase: OKH96008.1, OKH96734.1, OKH96009.1, OKH93281.1, OKH92513.1, OKH90358.1
Mixed, incl. Peptidase S26, and S1 domain: OKH94765.1, OKH94990.1, OKH95002.1, OKH91632.1, OKH91634.1, OKH91638.1, OKH91639.1, OKH91640.1, OKH91641.1, OKH91642.1, OKH91643.1, OKH91644.1, OKH91645.1, OKH91646.1, OKH91648.1, pnp, OKH91028.1
Mixed, incl. Peptidase S26, and Horizontal gene transfer: OKH91632.1, OKH91638.1, OKH91639.1, OKH91640.1, OKH91641.1, OKH91642.1, OKH91643.1, OKH91644.1, OKH91645.1, OKH91646.1, OKH91648.1
Peptidase S26, and NUDIX hydrolase: OKH91638.1, OKH91639.1, OKH91640.1, OKH91641.1, OKH91642.1, OKH91643.1
Branched-chain amino acid biosynthetic process: OKH95460.1, OKH96151.1, OKH94419.1, OKH94463.1, OKH95273.1, OKH91562.1, OKH91731.1, ilvC, leuB, OKH91574.1, OKH91576.1, leuC, leuD, leuA, OKH91131.1, OKH91132.1, ilvD, OKH90301.1
Mixed, incl. S1 domain, and HDIG domain: OKH94765.1, OKH94990.1, OKH95002.1, OKH91634.1, pnp, OKH91028.1
Branched-chain amino acid biosynthesis, and (R)-citramalate synthase activity: OKH94419.1, OKH95273.1, OKH91562.1, OKH91731.1, ilvC, leuB, OKH91574.1, OKH91576.1, leuC, leuD, leuA, ilvD, OKH90301.1
Mixed, incl. Protein carrier chaperone, and RNA (guanine-N7)-methylation: OKH94988.1, OKH94989.1, OKH95298.1, rsmG, OKH94992.1, OKH94993.1
Mixed, incl. Methylthiotransferase, and NMT1-like family: OKH93252.1, rimO, OKH93257.1, OKH93259.1, OKH93275.1, miaB, OKH93277.1, OKH93278.1, miaA, OKH93280.1, OKH93282.1, hflX, rlmN
Mixed, incl. Methylthiotransferase, and Aminopeptidase N-like , N-terminal domain: miaB, OKH93278.1, miaA, OKH93280.1, OKH93282.1, hflX
Branched-chain amino acid biosynthesis: OKH91562.1, OKH91731.1, ilvC, leuB, OKH91576.1, leuC, leuD
Mixed, incl. Methylthiotransferase, and rRNA (adenine) methyltransferase activity: OKH93252.1, rimO, OKH93257.1, OKH93259.1, rlmN
Ribonucleoside monophosphate metabolic process, and Serine family amino acid catabolic process: purD, purC, purS, purQ, purL, purF, purM, pyrE, purA, purU, OKH95913.1, purE, purK, glyA, OKH96113.1, OKH96220.1, adk, OKH94848.1, upp, OKH93594.1, map, OKH92891.1, OKH92758.1, OKH92462.1, gmk, pyrF, pyrD, carB, carA, OKH92490.1, pyrC, pyrB, pyrR, apt, folD, purH, purN, guaA, OKH91829.1, guaB, adk-2, OKH91529.1, glyA-2, gcvH, gcvT, pyrH, OKH91399.1, OKH91208.1, OKH90635.1, gcvP, OKH90396.1, tilS, OKH90398.1
Purine nucleoside monophosphate metabolic process, and Serine family amino acid catabolic process: purD, purC, purS, purQ, purL, purF, purM, purA, purU, OKH95913.1, purE, purK, glyA, OKH96220.1, adk, OKH94848.1, map, OKH92462.1, gmk, apt, folD, purH, purN, guaA, OKH91829.1, guaB, adk-2, OKH91529.1, glyA-2, gcvH, gcvT, OKH91208.1, OKH90635.1, gcvP, OKH90396.1, tilS, OKH90398.1
IMP metabolic process, and Serine family amino acid catabolic process: purD, purC, purS, purQ, purL, purF, purM, purA, purU, purE, purK, glyA, OKH96220.1, folD, purH, purN, OKH91529.1, glyA-2, gcvH, gcvT, OKH90635.1, gcvP
De novo IMP biosynthetic process: purD, purS, purQ, purL, purF, purM, purE, purK, purH, purN
De novo IMP biosynthetic process: purD, purF, purM, purH, purN
Glycine catabolic process, and Serine binding: OKH91529.1, glyA-2, gcvH, gcvT, gcvP
GMP metabolic process, and AMP salvage: adk, OKH94848.1, map, OKH92462.1, gmk, apt, guaA, OKH91829.1, guaB, adk-2, OKH91208.1
IMP dehydrogenase activity, and GMP synthase (glutamine-hydrolyzing) activity: OKH94848.1, OKH92462.1, guaA, OKH91829.1, guaB, OKH91208.1
UMP metabolic process, and Permease family: pyrE, OKH96113.1, upp, OKH93594.1, OKH92891.1, OKH92758.1, pyrF, pyrD, carB, carA, OKH92490.1, pyrC, pyrB, pyrR, pyrH, OKH91399.1
De novo UMP biosynthetic process: pyrE, pyrF, pyrD, carB, carA, OKH92490.1, pyrC, pyrR
Mixed, incl. Adenosine deaminase, and Pyrimidine nucleoside metabolic process: OKH96089.1, OKH96092.1, add, OKH96124.1, OKH94016.1, tdk, psuG, OKH93072.1, OKH91917.1, OKH91669.1, OKH88507.1
Adenosine deaminase, and Calcineurin-like phosphoesterase: add, OKH94016.1, OKH93072.1, OKH91917.1, OKH88507.1
Pyrimidine nucleoside metabolic process, and Purine-nucleoside phosphorylase activity: OKH96089.1, OKH96092.1, OKH96124.1, tdk, psuG
Dihydrofolate reductase activity, and Formyl transferase, C-terminal: OKH96566.1, OKH95017.1, OKH95020.1, OKH93931.1, OKH94098.1, OKH93467.1, OKH93537.1, thyA, OKH92477.1, fmt, OKH92291.1, thyX-2, OKH91045.1
Mixed, incl. Formyl transferase, C-terminal, and dTTP metabolic process: OKH94098.1, OKH93467.1, OKH93537.1, thyA, OKH92477.1, fmt, thyX-2, OKH91045.1
Dihydrofolate reductase activity: OKH96566.1, OKH95017.1, OKH95020.1, OKH93931.1, OKH92291.1
Mixed, incl. Ribonucleoside-diphosphate reductase activity, and Pyrimidine nucleoside triphosphate biosynthetic process: OKH95354.1, OKH96421.1, OKH96422.1, dcd, nrdR, OKH93291.1, pyrG, OKH91342.1, OKH90925.1, ndk, OKH91375.1, OKH91252.1
Ribonucleoside-diphosphate reductase activity: OKH96421.1, OKH96422.1, nrdR, OKH93291.1, OKH91252.1
Mixed, incl. Riboflavin metabolism, and Pantothenate metabolic process: OKH95327.1, ribA, OKH96347.1, panD, OKH95306.1, coaE, nadA, panB, ribH, ribBA, OKH92449.1, OKH92450.1, OKH92451.1, OKH92482.1, panD-2, coaA, OKH92090.1, coaD, OKH91694.1, OKH91296.1, OKH91241.1, coaX, panC, OKH90380.1, OKH90389.1, OKH90390.1, OKH90391.1, OKH90392.1, OKH90393.1, folE
Riboflavin metabolism, and Folate biosynthesis: OKH95327.1, ribA, OKH96347.1, OKH95306.1, nadA, ribH, ribBA, OKH92449.1, OKH92450.1, OKH92451.1, OKH92090.1, OKH91694.1, OKH91296.1, OKH90389.1, OKH90390.1, OKH90391.1, OKH90392.1, OKH90393.1, folE
Riboflavin metabolic process, and Sucrose-6F-phosphate phosphohydrolase: OKH95327.1, ribA, OKH95306.1, nadA, ribH, ribBA, OKH92449.1, OKH92450.1, OKH92451.1, OKH92090.1, OKH91694.1, OKH91296.1
Riboflavin biosynthesis, and ATP synthase subunit alpha, N-terminal domain-like superfamily: OKH95327.1, ribA, ribH, ribBA, OKH92450.1, OKH92451.1
Folate biosynthesis, and GTP cyclohydrolase I, C-terminal/NADPH-dependent 7-cyano-7-deazaguanine reductase: OKH96347.1, OKH90389.1, OKH90391.1, OKH90392.1, folE
Pantothenate metabolic process, and Coenzyme A biosynthesis: panD, coaE, panB, OKH92482.1, panD-2, coaA, coaD, OKH91241.1, coaX, panC, OKH90380.1
Pantothenate biosynthesis, and NADP oxidoreductase coenzyme F420-dependent: panD, panB, panD-2, OKH91241.1, panC, OKH90380.1
Coenzyme A biosynthesis: coaE, OKH92482.1, coaA, coaD, coaX
